Monobactam biosynthesis - Mesobacillus jeotgali
KEGG pathway mjo00261
Organism: Mesobacillus jeotgali (Prokaryotes > Bacteria > Bacilli > Mesobacillus)
Derived from the reference map by orthology, which does not show that the pathway is active here.
Class: Metabolism > Biosynthesis of other secondary metabolites

Reactions
L-Aspartate => 4-Phospho-L-aspartate. ATP + L-Aspartate <=> ADP + 4-Phospho-L-aspartate (R00480, EC 2.7.2.4). Catalysed by aspartate kinase: dapG (FOF60_09020), FOF60_18300.
Pyruvate + L-Aspartate 4-semialdehyde => (2S,4S)-4-Hydroxy-2,3,4,5-tetrahydrodipicolinate. L-Aspartate 4-semialdehyde + Pyruvate <=> (2S,4S)-4-Hydroxy-2,3,4,5-tetrahydrodipicolinate + H2O (R10147, EC 4.3.3.7). Catalysed by 4-hydroxy-tetrahydrodipicolinate synthase: dapA (FOF60_09025).
(2S,4S)-4-Hydroxy-2,3,4,5-tetrahydrodipicolinate => 2,3,4,5-Tetrahydrodipicolinate. 2,3,4,5-Tetrahydrodipicolinate + NAD+ + H2O <=> (2S,4S)-4-Hydroxy-2,3,4,5-tetrahydrodipicolinate + NADH + H+ (R04198, EC 1.17.1.8). Catalysed by 4-hydroxy-tetrahydrodipicolinate reductase: dapB (FOF60_15955).
(2S,4S)-4-Hydroxy-2,3,4,5-tetrahydrodipicolinate => 2,3,4,5-Tetrahydrodipicolinate. 2,3,4,5-Tetrahydrodipicolinate + NADP+ + H2O <=> (2S,4S)-4-Hydroxy-2,3,4,5-tetrahydrodipicolinate + NADPH + H+ (R04199, EC 1.17.1.8). Catalysed by 4-hydroxy-tetrahydrodipicolinate reductase: dapB.

Other genes on the map
asd (FOF60_09015): aspartate-semialdehyde dehydrogenase [K00133; EC 1.2.1.11]
